MapMan bin: Cell wall organisation > hemicellulose > xyloglucan > modification and degradation > xyloglucan O-acetyltransferase (AXY4)
Species: Brassica rapa
Database: MapMan bin assignment (PLAZA 5.0)
Identifier: 21.2.1.2.2
Parent bin: Cell wall organisation > hemicellulose > xyloglucan > modification and degradation

Genes assigned to this bin (2):
- BraA07t30749Z
- BraA07t31236Z
